Organism: Triticum aestivum
Source: MapMan bin assignment (PLAZA 5.0)

Genes assigned to this bin (16):
LOC123041009, LOC123044262, LOC123044263, LOC123052143, LOC123052144, LOC123134898, LOC123142076, LOC123142077, LOC123188003, LOC123188004, LOC123191588, TraesCS2A03G0170000, TraesCS2A03G0170400, TraesCS2B03G0231100, TraesCS2B03G0231500, TraesCS2D03G0167400

MapMan bin: Protein translocation > mitochondrion > inner mitochondrion membrane TIM translocation system > component Tim17
Identifier: 23.2.3.4
Parent bin: Protein translocation > mitochondrion > inner mitochondrion membrane TIM translocation system
